Organism: Lactobacillus delbrueckii subsp. bulgaricus ATCC 11842 = JCM 1002. Proteins placed by automatic annotation (unreviewed entries).

Sub-pathway: D-glyceraldehyde 3-phosphate and glycerone phosphate from D-glucose
Step 3 of 4: 6-phosphofructokinase (EC 2.7.1.11). Genes: pfk1 (Ldb0838, Q1GAL1)
  beta-D-fructose 6-phosphate + ATP = beta-D-fructose 1,6-bisphosphate + ADP + H(+) [RHEA:16109]

Sub-pathway: pyruvate from D-glyceraldehyde 3-phosphate
Step 3 of 5: phosphoglycerate mutase (2,3-diphosphoglycerate-dependent) (EC 5.4.2.11); phosphoglycerate mutase (2,3-diphosphoglycerate-independent) (EC 5.4.2.12). Genes: gpmA2 (Ldb1734, Q1G8V4), gpmA1 (Ldb0230, Q1GBY6)
  (2R)-2-phosphoglycerate = (2R)-3-phosphoglycerate [RHEA:15901]
Step 5 of 5: pyruvate kinase (EC 2.7.1.40). Genes: pyk (Ldb0839, Q1GAL0)
  pyruvate + ATP = phosphoenolpyruvate + ADP + H(+) [RHEA:18157]

Not placed at a step:
Other members. Genes: pfk2 (Ldb1772, Q1G8T1)

Pathway: glycolysis (carbohydrate degradation) in Lactobacillus delbrueckii subsp. bulgaricus ATCC 11842 = JCM 1002.
